Multi-process regulation > circadian clock system > morning element regulation > activation factor (TCP20)
Solanum lycopersicum, MapMan bin assignment (MapMan store resource 539)

Identifier: 27.1.5.2
Parent bin: Multi-process regulation > circadian clock system > morning element regulation

Genes assigned to this bin (2):
- LOC100736459 (transcription factor TCP18-like)
- Solyc02g094290
